MapMan bin: Lipid metabolism > fatty acid biosynthesis > acetyl-CoA carboxylation > polymeric acetyl-CoA carboxylase complex > BC-BCCP-BADC subcomplex > biotin carboxyl carrier subunit (BCCP)
Species: Lotus japonicus
Database: MapMan bin assignment (PLAZA 5.0)
Identifier: 5.1.3.2.3.2
Parent bin: Lipid metabolism > fatty acid biosynthesis > acetyl-CoA carboxylation > polymeric acetyl-CoA carboxylase complex > BC-BCCP-BADC subcomplex

Genes assigned to this bin (3):
- Lj1g0001653
- Lj2g0014250
- Lj1g0022991
